Lipid metabolism > lipid degradation > sphingolipid degradation > sphingosine-1-phosphate lyase
Punica granatum, MapMan bin assignment (PLAZA 5.0)

Identifier: 5.7.5.4
Parent bin: Lipid metabolism > lipid degradation > sphingolipid degradation

Genes assigned to this bin (1):
- PGR102G3026
